# Vesicle trafficking > Golgi-ER retrograde trafficking > Coat protein I (COPI) coatomer machinery > coat protein complex > cargo adaptor F-subcomplex > subunit delta

Organism: Secale cereale
Source: MapMan bin assignment (PLAZA 5.0)

Genes assigned to this bin (2):
- GWHGASIY016543
- GWHGASIY024149

Identifier: 22.2.1.1.4.3
Parent bin: Vesicle trafficking > Golgi-ER retrograde trafficking > Coat protein I (COPI) coatomer machinery > coat protein complex > cargo adaptor F-subcomplex
